AGORA2 Gemella haemolysans M341: Pyrimidine synthesis
Organism: Gemella haemolysans M341
22 reactions and 16 genes.
Reactions are grouped by the subsystem they have in other AGORA2 strains.

- 2 ATP + L-glutamine + H2O + Bicarbonate -> 2 ADP + Carbamoyl phosphate + L-glutamate + 2 H+ + phosphate in the cytoplasm. Carbamoyl-Phosphate Synthase (Glutamine-Hydrolysing) (EC 6.3.5.5), encoded by 562981.3.853_1.peg or 562981.3.854_4.peg.
- L-aspartate + Carbamoyl phosphate -> N-Carbamoyl-L-aspartate + H+ + phosphate in the cytoplasm. aspartate carbamoyltransferase (EC 2.1.3.2), encoded by 562981.3.856_5.peg.
- (S)-dihydroorotate + H2O <-> N-Carbamoyl-L-aspartate + H+ in the cytoplasm. Dihydroorotase (EC 3.5.2.3), encoded by 562981.3.855_6.peg.
- ATP + L-glutamine + H2O + UTP -> ADP + CTP + L-glutamate + 2 H+ + phosphate in the cytoplasm. CTP Synthase (Glutamine) (EC 6.3.4.2), encoded by 562981.3.1045_19.peg.
- (S)-dihydroorotate + Fumarate -> Orotate + Succinate in the cytoplasm. Fumarate dependent DHORD (EC 1.3.98.1), encoded by 562981.3.824_9.peg.
- Orotate + 5-Phospho-alpha-D-ribose 1-diphosphate -> Orotidine 5-phosphate + Diphosphate in the cytoplasm. Orotidine-5-phosphate pyrophosphate phosphoribosyltransferase (EC 2.4.2.10), encoded by 562981.3.849_13.peg.
- H+ + Orotidine 5-phosphate -> CO2 + UMP in the cytoplasm. Orotidine-5-Phosphate Decarboxylase (EC 4.1.1.23), encoded by 562981.3.850_14.peg.
- ATP + Uridine -> ADP + H+ + UMP in the cytoplasm. Uridine Kinase (ATP:Uridine) (EC 2.7.1.213, 2.7.1.48), encoded by HMPREF0428_RS03750 or WP_003146783.1.
- Cytidine + dCTP -> CMP + dCDP + H+ in the cytoplasm. cytidine kinase (dCTP:Cytidine) (EC 2.7.1.48), encoded by HMPREF0428_RS03750.
- Cytidine + dUTP -> CMP + dUDP + H+ in the cytoplasm. cytidine kinase (dUTP:Cytidine) (EC 2.7.1.48), encoded by HMPREF0428_RS03750.
- Cytidine + dATP -> CMP + dADP + H+ in the cytoplasm. cytidine kinase (dATP:Cytidine) (EC 2.7.1.48), encoded by HMPREF0428_RS03750.
- Cytidine + dGTP -> CMP + dGDP + H+ in the cytoplasm. cytidine kinase (dGTP:Cytidine) (EC 2.7.1.48), encoded by HMPREF0428_RS03750.
- Cytidine + dTTP -> CMP + dTDP + H+ in the cytoplasm. cytidine kinase (dTTP:Cytidine) (EC 2.7.1.48), encoded by HMPREF0428_RS03750.
- GTP + Uridine -> GDP + H+ + UMP in the cytoplasm. uridine kinase (GTP:Uridine) (EC 2.7.1.48), encoded by HMPREF0428_RS03750 or WP_003146783.1.
- ITP(3-) + Uridine -> H+ + IDP(3-) + UMP in the cytoplasm. uridine kinase (ITP:Uridine) (EC 2.7.1.48), encoded by HMPREF0428_RS03750 or WP_003146783.1.
- Uridine + UTP -> H+ + UDP + UMP in the cytoplasm. uridine kinase (UTP:Uridine) (EC 2.7.1.48), encoded by HMPREF0428_RS03750.
- dCTP + Uridine -> dCDP + H+ + UMP in the cytoplasm. uridine kinase (dCTP:Uridine) (EC 2.7.1.48), encoded by HMPREF0428_RS03750.
- dUTP + Uridine -> dUDP + H+ + UMP in the cytoplasm. uridine kinase (dUTP:Uridine) (EC 2.7.1.48), encoded by HMPREF0428_RS03750.
- dATP + Uridine -> dADP + H+ + UMP in the cytoplasm. uridine kinase (dATP:Uridine) (EC 2.7.1.48), encoded by HMPREF0428_RS03750.
- dGTP + Uridine -> dGDP + H+ + UMP in the cytoplasm. uridine kinase (dGTP:Uridine) (EC 2.7.1.48), encoded by HMPREF0428_RS03750.
- dTTP + Uridine -> dTDP + H+ + UMP in the cytoplasm. uridine kinase (dTTP:Uridine) (EC 2.7.1.48), encoded by HMPREF0428_RS03750.
- alpha-D-Ribose 5-phosphate + uracil <-> H2O + Pseudouridine 5-phosphate in the cytoplasm. yUMP synthetase (EC 4.2.1.70), encoded by (HMPREF0428_RS02785 and HMPREF0428_RS02290) or (HMPREF0428_RS04045 and unknown gene and (HMPREF0428_RS06325 or HMPREF0428_RS00610) and unknown genes and HMPREF0428_RS00840).